Putrescine biosynthesis via agmatine pathway in Aquipseudomonas alcaligenes NBRC 14159

Class: Amine and polyamine biosynthesis. Proteins placed by automatic annotation (unreviewed entries).

Sub-pathway: N-carbamoylputrescine from agmatine
Step 1 of 1: agmatine deiminase (EC 3.5.3.12). Genes: aguA (PA6_003_01380, U3ATJ9)
  agmatine + H2O = N-carbamoylputrescine + NH4(+) [RHEA:18037]
